Thiamine diphosphate biosynthesis in Vanderwaltozyma polyspora DSM 70294

Class: Cofactor biosynthesis. Proteins placed by automatic annotation (unreviewed entries).

Sub-pathway: thiamine diphosphate from thiamine
Step 1 of 1: thiamine diphosphokinase (EC 2.7.6.2). Genes: Kpol_543p11 (A7THL6)
  thiamine + ATP = thiamine diphosphate + AMP + H(+) [RHEA:11576]

Sub-pathway: thiamine phosphate from 4-amino-2-methyl-5-diphosphomethylpyrimidine and 4-methyl-5-(2-phosphoethyl)-thiazole
Step 1 of 1: thiamine phosphate synthase (EC 2.5.1.3); hydroxyethylthiazole kinase (EC 2.7.1.50). Genes: Kpol_1002p43 (A7TE74)
  4-methyl-5-(2-phosphooxyethyl)-thiazole + 4-amino-2-methyl-5-(diphosphooxymethyl)pyrimidine + H(+) = thiamine phosphate + diphosphate [RHEA:22328]
  2-[(2R,5Z)-2-carboxy-4-methylthiazol-5(2H)-ylidene]ethyl phosphate + 4-amino-2-methyl-5-(diphosphooxymethyl)pyrimidine + 2 H(+) = thiamine phosphate + CO2 + diphosphate [RHEA:47844]
  2-(2-carboxy-4-methylthiazol-5-yl)ethyl phosphate + 4-amino-2-methyl-5-(diphosphooxymethyl)pyrimidine + 2 H(+) = thiamine phosphate + CO2 + diphosphate [RHEA:47848]
  5-(2-hydroxyethyl)-4-methylthiazole + ATP = 4-methyl-5-(2-phosphooxyethyl)-thiazole + ADP + H(+) [RHEA:24212]
